A KEGG organism pathway
Organism: Streptomyces lividans (Prokaryotes > Bacteria > Actinomycetota > Streptomyces)
Derived from the reference map by orthology, which does not show that the pathway is active here.

Reactions:
  Daidzin => Daidzein. Daidzin + H2O <=> Daidzein + beta-D-Glucose (R13051, EC 3.2.1.21). Catalysed by beta-glucosidase: SLIV_05435, SLIV_10200, SLIV_35650; beta-glucosidase: SLIV_01520, bglA (SLIV_05400), SLIV_23680, bglB (SLIV_25030), SLIV_32500.
  Genistin => Genistein. Genistin + H2O <=> Genistein + beta-D-Glucose (R13052, EC 3.2.1.21). Catalysed by beta-glucosidase: SLIV_05435, SLIV_10200, SLIV_35650; beta-glucosidase: SLIV_01520, bglA, SLIV_23680, bglB, SLIV_32500.
  Rutin => Isoquercitrin. Rutin + H2O <=> Isoquercitrin + beta-L-Rhamnose (R13063, EC 3.2.1.40). Catalysed by alpha-L-rhamnosidase: SLIV_35500, SLIV_36095.
  Isoquercitrin => Quercetin. Isoquercitrin + H2O <=> Quercetin + beta-D-Glucose (R13065, EC 3.2.1.21). Catalysed by beta-glucosidase: SLIV_05435, SLIV_10200, SLIV_35650; beta-glucosidase: SLIV_01520, bglA, SLIV_23680, bglB, SLIV_32500.
  Naringin => Naringenin 7-O-beta-D-glucoside. Naringin + H2O <=> Naringenin 7-O-beta-D-glucoside + beta-L-Rhamnose (R13064, EC 3.2.1.40). Catalysed by alpha-L-rhamnosidase: SLIV_35500, SLIV_36095.
  Naringenin 7-O-beta-D-glucoside => Naringenin. Naringenin 7-O-beta-D-glucoside + H2O <=> Naringenin + beta-D-Glucose (R13081, EC 3.2.1.21). Catalysed by beta-glucosidase: SLIV_05435, SLIV_10200, SLIV_35650; beta-glucosidase: SLIV_01520, bglA, SLIV_23680, bglB, SLIV_32500.

The pathway described above: Degradation of flavonoids - Streptomyces lividans
KEGG pathway slv00946
Class: Metabolism > Biosynthesis of other secondary metabolites
